Pathway: Ubiquinone and other terpenoid-quinone biosynthesis - Petrimonas sp. IBARAKI
KEGG pathway pet00130
Organism: Petrimonas sp. IBARAKI (Prokaryotes > Bacteria > Bacteroidota > Petrimonas)
The steps and any description are KEGG's general ones. This genome's genes are matched to them by orthology.
Only part of this genome's gene assignments is listed here.
Class: Metabolism > Metabolism of cofactors and vitamins

Menaquinone biosynthesis, chorismate (+ polyprenyl-PP) => menaquinol (module M00116, partly present):
1. Chorismate <=> Isochorismate (R01717, EC 5.4.4.2). Catalysed by isochorismate synthase: PEIBARAKI_6761.
2. Isochorismate => 2-Succinyl-5-enolpyruvyl-6-hydroxy-3-cyclohexene-1-carboxylate. Isochorismate + 2-Oxoglutarate <=> 2-Succinyl-5-enolpyruvyl-6-hydroxy-3-cyclohexene-1-carboxylate + CO2 (R08165, EC 2.2.1.9). Catalysed by 2-succinyl-5-enolpyruvyl-6-hydroxy-3-cyclohexene-1-carboxylate synthase: PEIBARAKI_6762.
3. 2-Succinyl-5-enolpyruvyl-6-hydroxy-3-cyclohexene-1-carboxylate => (1R,6R)-6-Hydroxy-2-succinylcyclohexa-2,4-diene-1-carboxylate. Reaction R08166.
4. (1R,6R)-6-Hydroxy-2-succinylcyclohexa-2,4-diene-1-carboxylate => 2-Succinylbenzoate. 2-Succinylbenzoate + H2O <=> (1R,6R)-6-Hydroxy-2-succinylcyclohexa-2,4-diene-1-carboxylate (R04031, EC 4.2.1.113). Catalysed by o-succinylbenzoate synthase: PEIBARAKI_6764.
5. 2-Succinylbenzoate => 2-Succinylbenzoyl-CoA. ATP + 2-Succinylbenzoate + CoA <=> AMP + Diphosphate + 2-Succinylbenzoyl-CoA (R04030, EC 6.2.1.26). Catalysed by o-succinylbenzoate---CoA ligase: PEIBARAKI_6765.
6. 2-Succinylbenzoyl-CoA <=> 1,4-Dihydroxy-2-naphthoyl-CoA. 2-Succinylbenzoyl-CoA <=> 1,4-Dihydroxy-2-naphthoyl-CoA + H2O (R07263, EC 4.1.3.36). Catalysed by naphthoate synthase: PEIBARAKI_6763.
7. 1,4-Dihydroxy-2-naphthoyl-CoA => 1,4-Dihydroxy-2-naphthoate. Reaction R07262.
8. 1,4-Dihydroxy-2-naphthoate + all-trans-Polyprenyl diphosphate => Demethylmenaquinol. all-trans-Polyprenyl diphosphate + 1,4-Dihydroxy-2-naphthoate <=> Demethylmenaquinol + Diphosphate + CO2 (R10757, EC 2.5.1.74). Catalysed by 1,4-dihydroxy-2-naphthoate polyprenyltransferase: PEIBARAKI_5237, PEIBARAKI_5515.
9. Demethylmenaquinol => Menaquinol. Demethylmenaquinol + S-Adenosyl-L-methionine <=> Menaquinol + S-Adenosyl-L-homocysteine (R09736, EC 2.1.1.163). Catalysed by demethylmenaquinone methyltransferase / 2-methoxy-6-polyprenyl-1,4-benzoquinol methylase: PEIBARAKI_6777.

Further reactions:
  2-Methoxy-6-all-trans-polyprenyl-1,4-benzoquinol => 5-Methoxy-2-methyl-3-(all-trans-polyprenyl)benzene-1,4-diol. S-Adenosyl-L-methionine + 2-Methoxy-6-all-trans-polyprenyl-1,4-benzoquinol <=> S-Adenosyl-L-homocysteine + 5-Methoxy-2-methyl-3-(all-trans-polyprenyl)benzene-1,4-diol (R09737, EC 2.1.1.201). Catalysed by demethylmenaquinone methyltransferase / 2-methoxy-6-polyprenyl-1,4-benzoquinol methylase: PEIBARAKI_6777.
  Phylloquinone => Phylloquinol. Phylloquinone + NADH + H+ <=> Phylloquinol + NAD+ (R03816, EC 1.6.5.2). Catalysed by NAD(P)H dehydrogenase (quinone): PEIBARAKI_5813.
  Menaquinone => Menaquinol. Menaquinone + H+ + NADH <=> Menaquinol + NAD+ (R02964, EC 1.6.5.2). Catalysed by NAD(P)H dehydrogenase (quinone): PEIBARAKI_5813.
  2-Polyprenyl-6-methoxy-1,4-benzoquinone + S-Adenosyl-L-methionine <=> 2-Polyprenyl-3-methyl-6-methoxy-1,4-benzoquinone + S-Adenosyl-L-homocysteine (R08774). Catalysed by demethylmenaquinone methyltransferase / 2-methoxy-6-polyprenyl-1,4-benzoquinol methylase: PEIBARAKI_6777.
